# RSPO3
Organism: Sus scrofa

Receptors in cell-cell communication lists:
- FZD8: listed by ConnectomeDB2025; inferred from the human pair; PMID 16543246
- LGR4: listed by ConnectomeDB2025; inferred from the human pair; PMID 21693646, 21727895
- LGR5: listed by ConnectomeDB2025; inferred from the human pair; PMID 21693646, 21727895
- LGR6: listed by ConnectomeDB2025; inferred from the human pair; PMID 21727895
- LRP6: listed by ConnectomeDB2025; inferred from the human pair; PMID 16543246
- SDC4 (Syndecan-4): listed by ConnectomeDB2025; inferred from the human pair; PMID 21397842